Organism: Marchantia polymorpha
Source: MapMan bin assignment (PLAZA 5.0)

ATPase component SYD/BRM/MINU (3):
Mapoly0001s0041, Mapoly0171s0025, Mapoly0030s0101

Component SWI3 (2):
Mapoly0021s0055, Mapoly0079s0052

Component SWP73 (1):
Mapoly0119s0058

Component ARP7 (1):
Mapoly0058s0062

Component BSH (1):
Mapoly0059s0054

MapMan bin: Chromatin organisation > nucleosome remodeling > SWI/SNF chromatin remodeling complexes > core modules
Identifier: 12.4.1.1
Parent bin: Chromatin organisation > nucleosome remodeling > SWI/SNF chromatin remodeling complexes
Child terms with annotated genes: Chromatin organisation > nucleosome remodeling > SWI/SNF chromatin remodeling complexes > core modules > ATPase component SYD/BRM/MINU (3); Chromatin organisation > nucleosome remodeling > SWI/SNF chromatin remodeling complexes > core modules > component SWI3 (2); Chromatin organisation > nucleosome remodeling > SWI/SNF chromatin remodeling complexes > core modules > component SWP73 (1); Chromatin organisation > nucleosome remodeling > SWI/SNF chromatin remodeling complexes > core modules > component ARP7 (1); Chromatin organisation > nucleosome remodeling > SWI/SNF chromatin remodeling complexes > core modules > component BSH (1)
